# Starch and sucrose metabolism - Kangiella geojedonensis
KEGG pathway kge00500
Organism: Kangiella geojedonensis (Prokaryotes > Bacteria > other Gammaproteobacteria > Kangiella)
Derived from the reference map by orthology, which does not show that the pathway is active here.
Class: Metabolism > Carbohydrate metabolism

## Reactions
- D-Glucose 1-phosphate => UDP-glucose. UTP + D-Glucose 1-phosphate <=> Diphosphate + UDP-glucose (R00289, EC 2.7.7.9). Catalysed by UTP--glucose-1-phosphate uridylyltransferase: TQ33_1393.
- D-Glucose 1-phosphate <=> D-Glucose 6-phosphate (R08639, EC 5.4.2.2). Catalysed by phosphomannomutase / phosphoglucomutase: TQ33_0374.
- D-Glucose 6-phosphate <=> D-Fructose 6-phosphate (R00771, EC 5.3.1.9). Catalysed by glucose-6-phosphate isomerase: TQ33_1392.
